CTP biosynthesis via de novo pathway in Allosphingosinicella deserti

Class: Pyrimidine metabolism. Proteins placed by automatic annotation (unreviewed entries).

Sub-pathway: UDP from UMP (UMPK route)
Step 1 of 1: UMP kinase (EC 2.7.4.22). Genes: pyrH (C7I55_15195, A0A2P7QPL7)
  UMP + ATP = UDP + ADP [RHEA:24400]

Sub-pathway: CTP from UDP
Step 2 of 2: CTP synthase (glutamine hydrolyzing) (EC 6.3.4.2). Genes: pyrG (C7I55_14655, A0A2P7QPD2)
  UTP + L-glutamine + ATP + H2O = CTP + L-glutamate + ADP + phosphate + 2 H(+) [RHEA:26426]
  UTP + NH4(+) + ATP = CTP + ADP + phosphate + 2 H(+) [RHEA:16597]
  L-glutamine + H2O = L-glutamate + NH4(+) [RHEA:15889]
